putrescine biosynthesis II

Organism: Zea mays Tzi8
Source: MaizeGDB_E2P2_Tzi8 E2P2 pathway table (computationally predicted pathway/genome database)

Reactions in order:
1. L-arginine + H+ => agmatine + CO2 (EC 4.1.1.19; ARGDECARBOX-RXN; location: periplasm (sensu Gram-negative Bacteria), cytosol)
   enzyme: arginine decarboxylase, encoded by Zm00042ab036860, Zm00042ab065850, Zm00042ab192910, Zm00042ab395490
2. H2O + agmatine => ammonium + N-carbamoylputrescine (EC 3.5.3.12; AGMATINE-DEIMINASE-RXN)
   enzyme: agmatine deiminase, encoded by Zm00042ab445230
3. 2 H+ + N-carbamoylputrescine + H2O => putrescine + CO2 + ammonium (EC 3.5.1.53; N-CARBAMOYLPUTRESCINE-AMIDASE-RXN)
   enzyme: N-carbamoylputrescine amidase, encoded by Zm00042ab253450

Genes (6): Zm00042ab036860, Zm00042ab065850, Zm00042ab192910, Zm00042ab395490, Zm00042ab445230, Zm00042ab253450

Identifier: PWY-43
Pathway class: Putrescine Biosynthesis
Part of: superpathway of polyamine biosynthesis II
Linked pathways: putrescine -> spermidine biosynthesis I
Evidence in the reference record: computational

Summary (from the reference record of this pathway):
General Information: The polyamines (the most common of which are putrescine, spermidine and spermine) are a group of positively charged organic polycations that are involved in many biological processes, including binding to nucleic acids, stabilizing membranes, and stimulating several enzymes. In plants, polyamines have been involved in senescence and morphogenesis [PMID 11537482]. Their specific molecular functions in vivo are however not yet fully understood. putrescine and spermidine are found in all life forms, and spermine is found mostly in eukaryotes. putrescine is formed from L-arginine by arginine decarboxylase (ADC) (this pathway or, putatively, via putrescine biosynthesis I). [Note: putrescine can also be formed directly from L-ornithine by ornithine decarboxylase (ODC; EC 4.1.1.7). However, it has been shown in the literature that Arabidopsis thaliana most likely lacks enzymes catalyzing reaction EC 4.1.1.17 [PMID 11576438] (but is present in other plant species).] There are two flavors of the ADC pathway. In both cases L-arginine is first converted to agmatine by a biosynthetic arginine decarboxylase. However, in enterobacteria and mycobacteria agmatine is converted directly to putrescine by the enzyme agmatinase (this pathway), while in higher plants, Pseudomonas spp., Aeromonas spp., and lactic bacteria, agmatine is first hydrolyzed by agmatine deiminase into N-carbamoylputrescine and ammonia, and putrescine is formed by removal of the ureido group from N-carbamoylputrescine by the enzyme N-carbamoylputrescine amidohydrolase (this pathway).
